Protoporphyrin-IX biosynthesis in Mucilaginibacter psychrotolerans

Class: Porphyrin-containing compound metabolism. Proteins placed by automatic annotation (unreviewed entries).

Sub-pathway: 5-aminolevulinate from L-glutamyl-tRNA(Glu)
Step 1 of 2: glutamyl-tRNA reductase (EC 1.2.1.70). Genes: hemA (E2R66_10585, A0A4Y8SH74)
  (S)-4-amino-5-oxopentanoate + tRNA(Glu) + NADP(+) = L-glutamyl-tRNA(Glu) + NADPH + H(+) [RHEA:12344]
Step 2 of 2: glutamate-1-semialdehyde 2,1-aminomutase (EC 5.4.3.8). Genes: hemL (E2R66_10615, A0A4Y8SHM7)
  (S)-4-amino-5-oxopentanoate = 5-aminolevulinate [RHEA:14265]

Sub-pathway: coproporphyrinogen-III from 5-aminolevulinate
Step 1 of 4: porphobilinogen synthase (EC 4.2.1.24). Genes: hemB (E2R66_10610, A0A4Y8SI03)
  2 5-aminolevulinate = porphobilinogen + 2 H2O + H(+) [RHEA:24064]
Step 4 of 4: uroporphyrinogen decarboxylase (EC 4.1.1.37). Genes: hemE (E2R66_10635, A0A4Y8SHC3)
  uroporphyrinogen III + 4 H(+) = coproporphyrinogen III + 4 CO2 [RHEA:19865]

Sub-pathway: protoporphyrinogen-IX from coproporphyrinogen-III (AdoMet route)
Step 1 of 1: coproporphyrinogen dehydrogenase (EC 1.3.98.3). Genes: hemN (E2R66_19295, A0A4Y8S902)
  coproporphyrinogen III + 2 S-adenosyl-L-methionine = protoporphyrinogen IX + 2 5'-deoxyadenosine + 2 L-methionine + 2 CO2 [RHEA:15425]

Sub-pathway: protoporphyrin-IX from protoporphyrinogen-IX
Step 1 of 1. Genes: E2R66_10640 (A0A4Y8SI14)
  protoporphyrinogen IX + 3 A = protoporphyrin IX + 3 AH2 [RHEA:62000]
